One subsystem of EMBL GEMs Sphingobium japonicum UT26S, a genome-scale metabolic model of Sphingobium japonicum UT26S: 11 reactions and 2 genes.
The model file names no subsystems; reactions are grouped by the subsystem or pathway that their identifiers have in BiGG, VMH, KEGG or MetaCyc, so a group may be only a fragment of its pathway.

- 3 H+ + (S)-Methylmalonyl-CoA + 2 Nicotinamide adenine dinucleotide phosphate - reduced + Arachidic acid => CO2 + Coenzyme A + H2O + 2 Nicotinamide adenine dinucleotide phosphate + Methyl behenic acid in the cytosol. FASm220, encoded by SJA_RS08870 [WP_013040181_1].
- 3 H+ + (S)-Methylmalonyl-CoA + 2 Nicotinamide adenine dinucleotide phosphate - reduced + Methyl behenic acid => CO2 + Coenzyme A + H2O + 2 Nicotinamide adenine dinucleotide phosphate + Dimethyl lignoceric acid in the cytosol. FASm240, encoded by SJA_RS08870 [WP_013040181_1].
- 3 H+ + (S)-Methylmalonyl-CoA + 2 Nicotinamide adenine dinucleotide phosphate - reduced + Dimethyl lignoceric acid => CO2 + Coenzyme A + H2O + 2 Nicotinamide adenine dinucleotide phosphate + Tri-methyl hexacosanoate in the cytosol. FASm260, encoded by SJA_RS08870 [WP_013040181_1].
- 3 H+ + (S)-Methylmalonyl-CoA + 2 Nicotinamide adenine dinucleotide phosphate - reduced + Tri-methyl hexacosanoate => CO2 + Coenzyme A + H2O + 2 Nicotinamide adenine dinucleotide phosphate + Tetra-methyl octacosanoate in the cytosol. FASm280, encoded by SJA_RS08870 [WP_013040181_1].
- 2 H+ + 2 Tetra-methyl octacosanoate + Phthiocerol A => 2 H2O + Phthiocerol dimycocerosate A (Mtb) in the cytosol. PDIMAS, encoded by SJA_RS19400 [WP_013054100_1].
- 5 L Glutamyl L alanine => L-Alanine + 5-Oxoproline in the cytosol. GGLUCT2, no gene assigned.
- Acyl carrier protein + Arachidyl coenzyme A <=> Coenzyme A + Eicosanoyl-ACP (n-C20:0) in the cytosol. ARACHTA, no gene assigned.
- 14 H+ + 2 Malonyl-CoA + 2 (S)-Methylmalonyl-CoA + 10 Nicotinamide adenine dinucleotide phosphate - reduced + Eicosanoyl-ACP (n-C20:0) => 2 CO2 + 4 Coenzyme A + 5 H2O + 10 Nicotinamide adenine dinucleotide phosphate + Phthiocerol precursor bound ACP in the cytosol. PREPTHS, no gene assigned.
- H2O + Phthiocerol precursor bound ACP => Acyl carrier protein + H+ + Phthiocerol precursor in the cytosol. PREPHACPH, no gene assigned.
- H+ + Phthiocerol precursor => CO2 + Phthiodolone in the cytosol. PHTHDLS, no gene assigned.
- S-Adenosyl-L-methionine + Nicotinamide adenine dinucleotide phosphate - reduced + Phthiodolone => S-Adenosyl-L-homocysteine + Nicotinamide adenine dinucleotide phosphate + Phthiocerol A in the cytosol. PHTHS, no gene assigned.

Subsystem: Membrane Metabolism